# Photosynthesis > photophosphorylation > chlororespiration > NADH dehydrogenase-like (NDH) complex > electron donor-binding subcomplex E > component NdhT

Organism: Cardamine hirsuta
Source: MapMan bin assignment (PLAZA 5.0)

Genes assigned to this bin (1):
- CARHR260360

Identifier: 1.1.8.1.5.2
Parent bin: Photosynthesis > photophosphorylation > chlororespiration > NADH dehydrogenase-like (NDH) complex > electron donor-binding subcomplex E
